L-threonine biosynthesis in Saccharopolyspora aridisoli

Class: Amino-acid biosynthesis. Proteins placed by automatic annotation (unreviewed entries).

Sub-pathway: L-threonine from L-aspartate
Step 1 of 5: aspartate kinase (EC 2.7.2.4). Genes: E1161_14535 (A0A4R4UPE3)
  L-aspartate + ATP = 4-phospho-L-aspartate + ADP [RHEA:23776]
Step 2 of 5: aspartate-semialdehyde dehydrogenase (EC 1.2.1.11). Genes: asd (E1161_14540, A0A4R4UJL7)
  L-aspartate 4-semialdehyde + phosphate + NADP(+) = 4-phospho-L-aspartate + NADPH + H(+) [RHEA:24284]
Step 3 of 5: homoserine dehydrogenase (EC 1.1.1.3). Genes: E1161_02010 (A0A4R4V4E6)
  L-homoserine + NAD(+) = L-aspartate 4-semialdehyde + NADH + H(+) [RHEA:15757]
  L-homoserine + NADP(+) = L-aspartate 4-semialdehyde + NADPH + H(+) [RHEA:15761]
Step 3 of 5: homoserine dehydrogenase (EC 1.1.1.3). Genes: E1161_11320 (A0A4R4V1S4)
  L-homoserine + NADP(+) = L-aspartate 4-semialdehyde + NADPH + H(+) [RHEA:15761]
Step 4 of 5: homoserine kinase (EC 2.7.1.39). Genes: thrB (E1161_02000, A0A4R4V278)
  L-homoserine + ATP = O-phospho-L-homoserine + ADP + H(+) [RHEA:13985]
Step 5 of 5: threonine synthase (EC 4.2.3.1). Genes: E1161_09630 (A0A4R4UPD2), E1161_02005 (A0A4R4UVA4)
  O-phospho-L-homoserine + H2O = L-threonine + phosphate [RHEA:10840]
